A KEGG organism pathway
Organism: Cupriavidus malaysiensis (Prokaryotes > Bacteria > Betaproteobacteria > Cupriavidus)
The steps and any description are KEGG's general ones. This genome's genes are matched to them by orthology.
Only part of this genome's gene assignments is listed here.

Reaction sequence 1 (genes listed for only part of it)
Step 1: Catechol => 2-Hydroxymuconate semialdehyde. Catechol + Oxygen <=> 2-Hydroxymuconate semialdehyde (R00816, EC 1.13.11.2). Catalysed by catechol 2,3-dioxygenase: BKK80_29240.
Step 2: 2-Hydroxymuconate semialdehyde => 2-Hydroxymuconate. 2-Hydroxymuconate semialdehyde + NAD+ + H2O <=> 2-Hydroxymuconate + NADH + H+ (R02762, EC 1.2.1.85). Catalysed by aminomuconate-semialdehyde/2-hydroxymuconate-6-semialdehyde dehydrogenase: BKK80_29235, BKK80_33010.
Step 3: 2-Hydroxymuconate <=> gamma-Oxalocrotonate (R03966, EC 5.3.2.6). Catalysed by 4-oxalocrotonate tautomerase: BKK80_16390, BKK80_18330, BKK80_29220.
Step 4: gamma-Oxalocrotonate => 2-Hydroxy-2,4-pentadienoate. gamma-Oxalocrotonate <=> 2-Hydroxy-2,4-pentadienoate + CO2 (R02602, EC 4.1.1.77). Catalysed by 2-oxo-3-hexenedioate decarboxylase: BKK80_29225, BKK80_32995.
  Alternative to steps 2-4: 2-Hydroxymuconate semialdehyde => 2-Hydroxy-2,4-pentadienoate. 2-Hydroxy-2,4-pentadienoate + Formate <=> 2-Hydroxymuconate semialdehyde + H2O (R02604, EC 3.7.1.9). Catalysed by 2-hydroxymuconate-semialdehyde hydrolase: BKK80_32180.
Step 5: 2-Hydroxy-2,4-pentadienoate => 4-Hydroxy-2-oxopentanoate. 2-Hydroxy-2,4-pentadienoate + H2O <=> 4-Hydroxy-2-oxopentanoate (R02601, EC 4.2.1.80). Catalysed by 2-keto-4-pentenoate hydratase: BKK80_05475, BKK80_30630, BKK80_32545, BKK80_33000, BKK80_34365; 2-oxopent-4-enoate/cis-2-oxohex-4-enoate hydratase: BKK80_21900, BKK80_29230.
Step 6: 4-Hydroxy-2-oxopentanoate => Pyruvate + Acetaldehyde. Acetaldehyde + Pyruvate <=> 4-Hydroxy-2-oxopentanoate (R00750, EC 4.1.3.39). Catalysed by 4-hydroxy 2-oxovalerate aldolase: BKK80_05270.
Step 7: Acetaldehyde <=> Acetyl-CoA. Acetaldehyde + CoA + NAD+ <=> Acetyl-CoA + NADH + H+ (R00228, EC 1.2.1.10). Catalysed by acetaldehyde dehydrogenase: BKK80_05265.
Step 8: New starting compound: 4-Methylcatechol => 2-Hydroxy-5-methyl-cis,cis-muconic semialdehyde. 4-Methylcatechol + Oxygen <=> 2-Hydroxy-5-methyl-cis,cis-muconic semialdehyde (R05295, EC 1.13.11.2). Catalysed by catechol 2,3-dioxygenase: BKK80_29240.
Step 9: 2-Hydroxy-5-methyl-cis,cis-muconic semialdehyde => 2-Hydroxy-5-methyl-cis,cis-muconate. 2-Hydroxy-5-methyl-cis,cis-muconic semialdehyde + NAD+ + H2O <=> 2-Hydroxy-5-methyl-cis,cis-muconate + NADH + H+ (R05353, EC 1.2.1.85). Catalysed by aminomuconate-semialdehyde/2-hydroxymuconate-6-semialdehyde dehydrogenase: BKK80_29235, BKK80_33010.
Step 10: 2-Hydroxy-5-methyl-cis,cis-muconate <=> 2-Oxo-5-methyl-cis-muconate (R05389, EC 5.3.2.6). Catalysed by 4-oxalocrotonate tautomerase: BKK80_16390, BKK80_18330, BKK80_29220.
Step 11: 2-Oxo-5-methyl-cis-muconate => 2-Hydroxy-cis-hex-2,4-dienoate. 2-Oxo-5-methyl-cis-muconate <=> 2-Hydroxy-cis-hex-2,4-dienoate + CO2 (R05374, EC 4.1.1.77). Catalysed by 2-oxo-3-hexenedioate decarboxylase: BKK80_29225, BKK80_32995.
  Alternative to steps 9-11: 2-Hydroxy-5-methyl-cis,cis-muconic semialdehyde => 2-Hydroxy-cis-hex-2,4-dienoate. 2-Hydroxy-5-methyl-cis,cis-muconic semialdehyde + H2O <=> Formate + 2-Hydroxy-cis-hex-2,4-dienoate (R05865, EC 3.7.1.9). Catalysed by 2-hydroxymuconate-semialdehyde hydrolase: BKK80_32180.
Step 12: 2-Hydroxy-cis-hex-2,4-dienoate => 4-Hydroxy-2-oxohexanoic acid. 2-Hydroxy-cis-hex-2,4-dienoate + H2O <=> 4-Hydroxy-2-oxohexanoic acid (R05864, EC 4.2.1.132). Catalysed by 2-oxopent-4-enoate/cis-2-oxohex-4-enoate hydratase: BKK80_21900, BKK80_29230.
Step 13: 4-Hydroxy-2-oxohexanoic acid => Pyruvate + Propanal. Reaction R05298.
Step 14: Propanal <=> Propanoyl-CoA. Reaction R09097.

Reaction sequence 2
Step 1: Benzoate => (1R,6S)-1,6-Dihydroxycyclohexa-2,4-diene-1-carboxylate. Benzoate + NADH + H+ + Oxygen <=> (1R,6S)-1,6-Dihydroxycyclohexa-2,4-diene-1-carboxylate + NAD+ (R05621, EC 1.14.12.10). Catalysed by benzoate/toluate 1,2-dioxygenase subunit alpha: BKK80_33085; benzoate/toluate 1,2-dioxygenase subunit beta: BKK80_33080; benzoate/toluate 1,2-dioxygenase reductase component: BKK80_33075.
Step 2: (1R,6S)-1,6-Dihydroxycyclohexa-2,4-diene-1-carboxylate => Catechol. (1R,6S)-1,6-Dihydroxycyclohexa-2,4-diene-1-carboxylate + NAD+ <=> Catechol + NADH + CO2 + H+ (R00813, EC 1.3.1.25). Catalysed by dihydroxycyclohexadiene carboxylate dehydrogenase: benD (BKK80_33070).
Step 3: New starting compound: Toluate => cis-1,2-Dihydroxy-4-methylcyclohexa-3,5-diene-1-carboxylate. Toluate + Oxygen + NADH + H+ <=> cis-1,2-Dihydroxy-4-methylcyclohexa-3,5-diene-1-carboxylate + NAD+ (R05290, EC 1.14.12.-). Catalysed by benzoate/toluate 1,2-dioxygenase subunit alpha: BKK80_33085; benzoate/toluate 1,2-dioxygenase subunit beta: BKK80_33080; benzoate/toluate 1,2-dioxygenase reductase component: BKK80_33075.
Step 4: cis-1,2-Dihydroxy-4-methylcyclohexa-3,5-diene-1-carboxylate => 4-Methylcatechol. cis-1,2-Dihydroxy-4-methylcyclohexa-3,5-diene-1-carboxylate + NAD+ <=> 4-Methylcatechol + CO2 + NADH + H+ (R05292, EC 1.3.1.67). Catalysed by dihydroxycyclohexadiene carboxylate dehydrogenase: benD.
Step 5: New starting compound: o-Toluate => 1,2-Dihydroxy-6-methylcyclohexa-3,5-dienecarboxylate. o-Toluate + Oxygen + NADH + H+ <=> 1,2-Dihydroxy-6-methylcyclohexa-3,5-dienecarboxylate + NAD+ (R05428, EC 1.14.12.-). Catalysed by benzoate/toluate 1,2-dioxygenase subunit alpha: BKK80_33085; benzoate/toluate 1,2-dioxygenase subunit beta: BKK80_33080; benzoate/toluate 1,2-dioxygenase reductase component: BKK80_33075.
Step 6: 1,2-Dihydroxy-6-methylcyclohexa-3,5-dienecarboxylate => 2,3-Dihydroxytoluene. 1,2-Dihydroxy-6-methylcyclohexa-3,5-dienecarboxylate + NAD+ <=> 2,3-Dihydroxytoluene + NADH + CO2 + H+ (R05314, EC 1.3.1.68). Catalysed by dihydroxycyclohexadiene carboxylate dehydrogenase: benD.
Step 7: New starting compound: m-Methylbenzoate => 1,6-Dihydroxy-5-methylcyclohexa-2,4-dienecarboxylate. m-Methylbenzoate + NADH + Oxygen + H+ <=> 1,6-Dihydroxy-5-methylcyclohexa-2,4-dienecarboxylate + NAD+ (R05665, EC 1.14.12.-). Catalysed by benzoate/toluate 1,2-dioxygenase subunit alpha: BKK80_33085; benzoate/toluate 1,2-dioxygenase subunit beta: BKK80_33080; benzoate/toluate 1,2-dioxygenase reductase component: BKK80_33075.
Step 8: 1,6-Dihydroxy-5-methylcyclohexa-2,4-dienecarboxylate => 2,3-Dihydroxytoluene. 1,6-Dihydroxy-5-methylcyclohexa-2,4-dienecarboxylate + NAD+ <=> 2,3-Dihydroxytoluene + CO2 + NADH + H+ (R05309, EC 1.3.1.-). Catalysed by dihydroxycyclohexadiene carboxylate dehydrogenase: benD.

Reaction sequence 3 (genes listed for only part of it)
Step 1: p-Xylene => 4-Methylbenzyl alcohol. Reaction R05288.
Step 2: 4-Methylbenzyl alcohol => p-Tolualdehyde. 4-Methylbenzyl alcohol + NAD+ <=> p-Tolualdehyde + NADH + H+ (R05282, EC 1.1.1.90). Catalysed by aryl-alcohol dehydrogenase: BKK80_25110.
Step 3: p-Tolualdehyde => Toluate. p-Tolualdehyde + NADP+ + H2O <=> Toluate + NADPH + H+ (R05289, EC 1.2.1.28). Catalysed by benzaldehyde dehydrogenase (NAD): BKK80_12085, BKK80_22825.
Step 4: New starting compound: o-Xylene => 2-Methylbenzyl alcohol. Reaction R05442.
Step 5: 2-Methylbenzyl alcohol => 2-Methylbenzaldehyde. 2-Methylbenzyl alcohol + NAD+ <=> 2-Methylbenzaldehyde + NADH + H+ (R05348, EC 1.1.1.90). Catalysed by aryl-alcohol dehydrogenase: BKK80_25110.
Step 6: 2-Methylbenzaldehyde => o-Toluate. 2-Methylbenzaldehyde + NADP+ + H2O <=> o-Toluate + NADPH + H+ (R05663, EC 1.2.1.28). Catalysed by benzaldehyde dehydrogenase (NAD): BKK80_12085, BKK80_22825.
Step 7: New starting compound: m-Xylene => 3-Methylbenzyl alcohol. Reaction R05443.
Step 8: 3-Methylbenzyl alcohol => 3-Methylbenzaldehyde. 3-Methylbenzyl alcohol + NAD+ <=> 3-Methylbenzaldehyde + NADH + H+ (R05347, EC 1.1.1.90). Catalysed by aryl-alcohol dehydrogenase: BKK80_25110.
Step 9: 3-Methylbenzaldehyde => m-Methylbenzoate. 3-Methylbenzaldehyde + NADP+ + H2O <=> m-Methylbenzoate + NADPH + H+ (R05664, EC 1.2.1.28). Catalysed by benzaldehyde dehydrogenase (NAD): BKK80_12085, BKK80_22825.

Further reactions
  Toluate => cis-1,2-Dihydroxy-4-methylcyclohexa-3,5-diene-1-carboxylate. Toluate + Oxygen + NADPH + H+ <=> cis-1,2-Dihydroxy-4-methylcyclohexa-3,5-diene-1-carboxylate + NADP+ (R05291, EC 1.14.12.-). Catalysed by benzoate/toluate 1,2-dioxygenase subunit alpha: BKK80_33085; benzoate/toluate 1,2-dioxygenase subunit beta: BKK80_33080; benzoate/toluate 1,2-dioxygenase reductase component: BKK80_33075.
  cis-1,2-Dihydroxy-4-methylcyclohexa-3,5-diene-1-carboxylate => 4-Methylcatechol. cis-1,2-Dihydroxy-4-methylcyclohexa-3,5-diene-1-carboxylate + NADP+ <=> 4-Methylcatechol + CO2 + NADPH + H+ (R05293, EC 1.3.1.67). Catalysed by dihydroxycyclohexadiene carboxylate dehydrogenase: benD.
  2,3-Dihydroxytoluene => 2-Hydroxy-6-keto-2,4-heptadienoate. 2,3-Dihydroxytoluene + Oxygen <=> 2-Hydroxy-6-keto-2,4-heptadienoate (R04089, EC 1.13.11.2). Catalysed by catechol 2,3-dioxygenase: BKK80_29240.

This pathway is Xylene degradation - Cupriavidus malaysiensis.
KEGG pathway cup00622
Class: Metabolism > Xenobiotics biodegradation and metabolism

Modules complete in this genome
  Benzoate degradation, benzoate => catechol / methylbenzoate => methylcatechol (M00551)
  Catechol meta-cleavage, catechol => acetyl-CoA / 4-methylcatechol => propanoyl-CoA (M00569)
